A KEGG organism pathway
Organism: Bacteroides zhangwenhongii (Prokaryotes > Bacteria > Bacteroidota > Bacteroides)
The steps and any description are KEGG's general ones. This genome's genes are matched to them by orthology.
Only part of this genome's gene assignments is listed here.

Reaction sequence 1 (genes listed for only part of it):
(1) Pimeloyl-[acyl-carrier protein] => 8-Amino-7-oxononanoate. Reaction R10124.
(2) New starting compound: Pimeloyl-CoA => 8-Amino-7-oxononanoate. Reaction R03210.
(3) 8-Amino-7-oxononanoate => 7,8-Diaminononanoate. S-Adenosyl-L-methionine + 8-Amino-7-oxononanoate <=> S-Adenosyl-4-methylthio-2-oxobutanoate + 7,8-Diaminononanoate (R03231, EC 2.6.1.62). Catalysed by adenosylmethionine---8-amino-7-oxononanoate aminotransferase: bioA (ACNOHN_13585).
(4) 7,8-Diaminononanoate => Dethiobiotin. ATP + 7,8-Diaminononanoate + CO2 <=> ADP + Orthophosphate + Dethiobiotin (R03182, EC 6.3.3.3). Catalysed by dethiobiotin synthetase: bioD (ACNOHN_13565).
(5) Dethiobiotin => Biotin. Dethiobiotin + Sulfur donor + 2 S-Adenosyl-L-methionine + 2 e- + 2 H+ <=> Biotin + 2 L-Methionine + 2 5'-Deoxyadenosine (R01078, EC 2.8.1.6). Catalysed by biotin synthase: hydE (ACNOHN_22530).

Further reactions:
Malonyl-[acyl-carrier protein] => Malonyl-[acp] methyl ester. S-Adenosyl-L-methionine + Malonyl-[acyl-carrier protein] <=> S-Adenosyl-L-homocysteine + Malonyl-[acp] methyl ester (R09543, EC 2.1.1.197). Catalysed by malonyl-CoA O-methyltransferase: bioC (ACNOHN_13570).
Malonyl-[acp] methyl ester => 3-Ketoglutaryl-[acp] methyl ester. Malonyl-[acp] methyl ester + Malonyl-[acyl-carrier protein] <=> 3-Ketoglutaryl-[acp] methyl ester + CO2 + Acyl-carrier protein (R10115, EC 2.3.1.179). Catalysed by 3-oxoacyl-[acyl-carrier-protein] synthase II: fabF (ACNOHN_03450).
Glutaryl-[acp] methyl ester => 3-Ketopimeloyl-[acp] methyl ester. Glutaryl-[acp] methyl ester + Malonyl-[acyl-carrier protein] <=> 3-Ketopimeloyl-[acp] methyl ester + CO2 + Acyl-carrier protein (R10119, EC 2.3.1.179). Catalysed by 3-oxoacyl-[acyl-carrier-protein] synthase II: fabF.
Pimeloyl-[acyl-carrier protein] methyl ester => Pimeloyl-[acyl-carrier protein]. Pimeloyl-[acyl-carrier protein] methyl ester + H2O <=> Pimeloyl-[acyl-carrier protein] + Methanol (R09725, EC 3.1.1.85). Catalysed by pimeloyl-[acyl-carrier protein] methyl ester esterase: ACNOHN_13575.
8-Amino-7-(carboxyamino)nonanoate => Dethiobiotin. 8-Amino-7-(carboxyamino)nonanoate + ATP <=> Dethiobiotin + ADP + Orthophosphate (R12934, EC 6.3.3.3). Catalysed by dethiobiotin synthetase: bioD.

Name of this pathway: Biotin metabolism - Bacteroides zhangwenhongii
KEGG pathway bza00780
Class: Metabolism > Metabolism of cofactors and vitamins

Biotin (vitamin H or vitamin B7) is the essential cofactor of biotin-dependent carboxylases, such as pyruvate carboxylase and acetyl-CoA carboxylase. Mammals cannot synthesize biotin, while in bacteria, fungi, and plants it is synthesized from pimelate thioester through different pathways. In E. coli and many organisms, pimelate thioester is derived from malonyl-ACP. The pathway starts with the methylation to malonyl-ACP methyl ester, followed by the fatty acid chain elongation cycle to form pimeloyl-ACP methyl ester, which is then demethylated to form pimeloyl-ACP. Pimeloyl-ACP is converted to biotin through the final four steps in the biotin bicyclic ring assembly, which are conserved among biotin-producing organisms. In B. subtilis, biotin is derived from pimeloyl-ACP formed by oxidative cleavage of long-chain acyl-ACPs. Some bacteria synthesize biotin from pimeloyl-CoA derived from pimelate. Biotin is covalently attached to biotin-dependent carboxylase by biotin protein ligase, also known as holocarboxylase synthase in mammals, to form an active holocarboxylase. After degradation of the biotinylated carboxylase into biocytin, it is further degraded by biotinidase to release free biotin, which is recycled in holocarboxylase synthesis. Biotin is catabolized by beta-oxidation of the valeric acid side chain or oxidation of sulfur in the heterocyclic ring.

Modules complete in this genome:
Biotin biosynthesis, pimeloyl-ACP/CoA => biotin (M00123)
